# RNA processing > RNA 3'-end processing > mRNA polyadenylation

Organism: Daucus carota
Source: MapMan bin assignment (PLAZA 5.0)

RNA processing > RNA 3'-end processing > mRNA polyadenylation > poly(A) RNA polymerase activity (9):
DCAR_025627 DCAR_014648 DCAR_026355 DCAR_014649 DCAR_007587 DCAR_007589 DCAR_015155 DCAR_021652 DCAR_003497

RNA processing > RNA 3'-end processing > mRNA polyadenylation > Cleavage and Polyadenylation Specificity Factor (CPSF) complex (15):
DCAR_019379, DCAR_031832, DCAR_020882, DCAR_005517, DCAR_003862, DCAR_011383, DCAR_026803, DCAR_016012, DCAR_015409, DCAR_007847, DCAR_008503, DCAR_006689, DCAR_026334, DCAR_019334, DCAR_007846

RNA processing > RNA 3'-end processing > mRNA polyadenylation > Cleavage Stimulatory Factor (CstF) complex (5):
- DCAR_010163
- DCAR_015143
- DCAR_023206
- DCAR_022066
- DCAR_003088

RNA processing > RNA 3'-end processing > mRNA polyadenylation > Cleavage Factor I (CF-Im) complex (6):
DCAR_025140, DCAR_031172, DCAR_028282, DCAR_009364, DCAR_018193, DCAR_007031

RNA processing > RNA 3'-end processing > mRNA polyadenylation > Cleavage Factor II (CF-IIm) complex (3):
DCAR_008129, DCAR_020777, DCAR_021672

Identifier: 16.3.1
Parent bin: RNA processing > RNA 3'-end processing
Child terms with annotated genes: RNA processing > RNA 3'-end processing > mRNA polyadenylation > poly(A) RNA polymerase activity (9); RNA processing > RNA 3'-end processing > mRNA polyadenylation > Cleavage and Polyadenylation Specificity Factor (CPSF) complex (15); RNA processing > RNA 3'-end processing > mRNA polyadenylation > Cleavage Stimulatory Factor (CstF) complex (5); RNA processing > RNA 3'-end processing > mRNA polyadenylation > Cleavage Factor I (CF-Im) complex (6); RNA processing > RNA 3'-end processing > mRNA polyadenylation > Cleavage Factor II (CF-IIm) complex (3)
